Streptococcus pasteurianus ATCC 43144

Carbohydrate-active enzymes of this genome, by CAZy family (locus or protein name [GenBank protein]).
Taxonomy ID: 981540
Lineage: cellular organisms; Bacteria; Bacillati; Bacillota; Bacilli; Lactobacillales; Streptococcaceae; Streptococcus; Streptococcus pasteurianus
Glycoside Hydrolases (GH) in 47 proteins; GlycosylTransferases (GT) in 20 proteins; Carbohydrate Esterases (CE) in 2 proteins; Carbohydrate-Binding Modules (CBM) in 4 proteins

GH1
  SGPB_1069 (Bgla.4) [BAK30134.1]
  SGPB_0173 (Lacg.1) [BAK29309.1]
  SGPB_0864 (Bgla.1) [BAK29942.1]
  SGPB_0145 [BAK29282.1]
  SGPB_0910 (Lacg.2) [BAK29987.1]
  SGPB_1489 (Bgla.7) [BAK30519.1]
  SGPB_0885 [BAK29963.1]
  SGPB_1054 (Bgla.2) [BAK30119.1]
  SGPB_1058 (Bgla.3) [BAK30123.1]
  SGPB_1329 (Bgla.5) [BAK30371.1]
  SGPB_1477 (Bgla.6) [BAK30509.1]
  SGPB_1521 (YpcA) [BAK30550.1]
  SGPB_1781 (Bgla.8) [BAK30792.1]
GH2
  SGPB_0962 (UidA) [BAK30034.1]
GH3
  SGPB_0953 (Nagz.1) [BAK30025.1]
  SGPB_0954 (Nagz.2) [BAK30026.1]
GH13
  SGPB_0182 (YcjM) [BAK29318.1]
  SGPB_0905 (AmyS) [BAK29982.1]
  SGPB_0183 (Dexb.1) [BAK29319.1]
  SGPB_0717 (MalL) [BAK29808.1]
  SGPB_1524 (Dexb.2) [BAK30553.1]
  SGPB_1935 (TreA) [BAK30932.1]
GH23
  SGPB_0902 [BAK29979.1]
  SGPB_1672 [BAK30696.1]
GH25
  SGPB_1289 [BAK30337.1]
  SGPB_1412 (AcM) [BAK30450.1]
GH32
  SGPB_1724 (ScrB) [BAK30740.1]
  SGPB_0252 (Saca.1) [BAK29386.1]
  SGPB_1628 (Saca.2) [BAK30652.1]
GH35
  SGPB_0344 (BgA) [BAK29473.1]
GH36
  SGPB_0154 (Gala.1) [BAK29290.1]
  SGPB_0178 (Gala.2) [BAK29314.1]
  SGPB_1494 (Gala.3) [BAK30524.1]
GH38
  SGPB_0828 [BAK29908.1]
  SGPB_1528 (YpdB) [BAK30557.1]
GH53+CBM61
  SGPB_0176 [BAK29312.1]
GH73
  SGPB_0234 [BAK29368.1]
  SGPB_0611 [BAK29710.1]
  SGPB_1211 (MuR) [BAK30266.1]
GH77
  SGPB_1312 (MalQ) [BAK30359.1]
GH78
  SGPB_1760 (RamA) [BAK30773.1]
GH79
  SGPB_0956 [BAK30028.1]
GH85+CBM32
  SGPB_1523 (YpcD) [BAK30552.1]
GH92
  SGPB_1532 (YpdD) [BAK30560.1]
GH125
  SGPB_1530 (YpdC) [BAK30558.1]
GHnc
  SGPB_2002 [BAK30990.1]
GT2
  SGPB_1299 (RgpB) [BAK30347.1]
  SGPB_1292 [BAK30340.1]
  SGPB_0820 (CpsL) [BAK29900.1]
  SGPB_1296 (RgpE) [BAK30344.1]
  SGPB_0816 [BAK29896.1]
GT4
  SGPB_0599 [BAK29702.1]
  SGPB_1463 [BAK30497.1]
  SGPB_1464 [BAK30498.1]
  SGPB_1300 (RgpA) [BAK30348.1]
  SGPB_0818 [BAK29898.1]
GT8
  SGPB_0869 [BAK29947.1]
GT28
  SGPB_0473 (MurG) [BAK29587.1]
GT35
  SGPB_1311 (GlgP) [BAK30358.1]
GT51
  SGPB_0124 (Pbp2A) [BAK29261.1]
  SGPB_0082 (Pbp1B) [BAK29219.1]
  SGPB_0380 (MrcA) [BAK29507.1]
GT119
  SGPB_1408 (FtsW) [BAK30446.1]
  SGPB_1378 (RodA) [BAK30417.1]
GT125
  SGPB_0530 [BAK29642.1]
GT131
  SGPB_0821 (WzY) [BAK29901.1]
CE7
  SGPB_0158 (Axe1) [BAK29294.1]
CE9
  SGPB_0349 (NagA) [BAK29478.1]
CBM48+GH13
  SGPB_1362 [BAK30402.1]
CBM50
  SGPB_2003 [BAK30991.1]